Phenylalanine, tyrosine and tryptophan biosynthesis - Streptomyces tubbatahanensis
KEGG pathway stub00400
Organism: Streptomyces tubbatahanensis (Prokaryotes > Bacteria > Actinomycetota > Streptomyces)
Genes are placed on KEGG's reference pathway by orthology. The organism may not use every step.
Class: Metabolism > Amino acid metabolism

Shikimate pathway, phosphoenolpyruvate + erythrose-4P => chorismate (module M00022, partly present):
Step 1: Phosphoenolpyruvate + D-Erythrose 4-phosphate => 2-Dehydro-3-deoxy-D-arabino-heptonate 7-phosphate. Phosphoenolpyruvate + D-Erythrose 4-phosphate + H2O <=> 2-Dehydro-3-deoxy-D-arabino-heptonate 7-phosphate + Orthophosphate (R01826, EC 2.5.1.54). Catalysed by 3-deoxy-7-phosphoheptulonate synthase: MMF93_08695.
Step 2: 2-Dehydro-3-deoxy-D-arabino-heptonate 7-phosphate => 3-Dehydroquinate. 2-Dehydro-3-deoxy-D-arabino-heptonate 7-phosphate <=> 3-Dehydroquinate + Orthophosphate (R03083, EC 4.2.3.4). Catalysed by 3-dehydroquinate synthase: aroB (MMF93_05130).
Step 3: 3-Dehydroquinate <=> 3-Dehydroshikimate. 3-Dehydroquinate <=> 3-Dehydroshikimate + H2O (R03084, EC 4.2.1.10). Catalysed by 3-dehydroquinate dehydratase II: aroQ (MMF93_10620).
Step 4: 3-Dehydroshikimate <=> Shikimate. Reaction R02413. No gene is listed for this step.
Step 5: Shikimate => Shikimate 3-phosphate. ATP + Shikimate <=> ADP + Shikimate 3-phosphate (R02412, EC 2.7.1.71). Catalysed by shikimate kinase: MMF93_05135.
Step 6: Shikimate 3-phosphate <=> 5-O-(1-Carboxyvinyl)-3-phosphoshikimate. Phosphoenolpyruvate + Shikimate 3-phosphate <=> Orthophosphate + 5-O-(1-Carboxyvinyl)-3-phosphoshikimate (R03460, EC 2.5.1.19). Catalysed by 3-phosphoshikimate 1-carboxyvinyltransferase: aroA (MMF93_22105).
Step 7: 5-O-(1-Carboxyvinyl)-3-phosphoshikimate => Chorismate. 5-O-(1-Carboxyvinyl)-3-phosphoshikimate <=> Chorismate + Orthophosphate (R01714, EC 4.2.3.5). Catalysed by chorismate synthase: aroC (MMF93_05140).

Tryptophan biosynthesis, chorismate => tryptophan (module M00023, partly present):
Step 1: Chorismate => Anthranilate. Chorismate + Ammonia <=> Anthranilate + Pyruvate + H2O (R00985, EC 4.1.3.27). Catalysed by anthranilate synthase component I: MMF93_08285. Alternatively: Chorismate + L-Glutamine <=> Anthranilate + Pyruvate + L-Glutamate (R00986, EC 4.1.3.27). Catalysed by anthranilate synthase component I: MMF93_08285.
Step 2: Anthranilate <=> N-(5-Phospho-D-ribosyl)anthranilate. N-(5-Phospho-D-ribosyl)anthranilate + Diphosphate <=> Anthranilate + 5-Phospho-alpha-D-ribose 1-diphosphate (R01073, EC 2.4.2.18). Catalysed by anthranilate phosphoribosyltransferase: trpD (MMF93_08875).
Step 3: N-(5-Phospho-D-ribosyl)anthranilate <=> 1-(2-Carboxyphenylamino)-1-deoxy-D-ribulose 5-phosphate (R03509, EC 5.3.1.24). Catalysed by phosphoribosyl isomerase A: priA (MMF93_08355).
Step 4: 1-(2-Carboxyphenylamino)-1-deoxy-D-ribulose 5-phosphate <=> Indoleglycerol phosphate. 1-(2-Carboxyphenylamino)-1-deoxy-D-ribulose 5-phosphate <=> Indoleglycerol phosphate + CO2 + H2O (R03508, EC 4.1.1.48). Catalysed by indole-3-glycerol phosphate synthase: trpC (MMF93_08265).
Step 5: Indoleglycerol phosphate <=> L-Tryptophan. L-Serine + Indoleglycerol phosphate <=> L-Tryptophan + D-Glyceraldehyde 3-phosphate + H2O (R02722, EC 4.2.1.20). Catalysed by tryptophan synthase alpha chain: trpA (MMF93_08255); tryptophan synthase beta chain: trpB (MMF93_08260).

Phenylalanine biosynthesis, chorismate => phenylpyruvate => phenylalanine (module M00024, partly present):
Step 1: Chorismate <=> Prephenate (R01715, EC 5.4.99.5). Catalysed by chorismate mutase: MMF93_07910; chorismate mutase: MMF93_16165, MMF93_20120.
Step 2: Prephenate => Phenylpyruvate. Prephenate <=> Phenylpyruvate + H2O + CO2 (R01373, EC 4.2.1.51). Catalysed by prephenate dehydratase: pheA (MMF93_16125).
Step 3: Phenylpyruvate <=> L-Phenylalanine. L-Phenylalanine + 2-Oxoglutarate <=> Phenylpyruvate + L-Glutamate (R00694, EC 2.6.1.1, 2.6.1.9). Catalysed by aspartate aminotransferase: MMF93_19595; histidinol-phosphate aminotransferase: MMF93_23560, cobC (MMF93_07275), MMF93_08375, hisC (MMF93_16360).

Tyrosine biosynthesis, chorismate => HPP => tyrosine (module M00025, partly present):
Step 1: Chorismate <=> Prephenate. Reaction R01715 (MMF93_07910, MMF93_16165, MMF93_20120), as in step 1 of module M00024.
Step 2: Prephenate <=> 3-(4-Hydroxyphenyl)pyruvate. Prephenate + NAD+ <=> 3-(4-Hydroxyphenyl)pyruvate + CO2 + NADH + H+ (R01728, EC 1.3.1.12). Catalysed by prephenate dehydrogenase: MMF93_06820.
Step 3: 3-(4-Hydroxyphenyl)pyruvate <=> L-Tyrosine. L-Tyrosine + 2-Oxoglutarate <=> 3-(4-Hydroxyphenyl)pyruvate + L-Glutamate (R00734, EC 2.6.1.1, 2.6.1.9). Catalysed by aspartate aminotransferase: MMF93_19595; histidinol-phosphate aminotransferase: MMF93_23560, cobC, MMF93_08375, hisC.

Further reactions:
L-Arogenate => L-Phenylalanine. L-Arogenate <=> L-Phenylalanine + H2O + CO2 (R00691, EC 4.2.1.51). Catalysed by prephenate dehydratase: pheA.
Indoleglycerol phosphate <=> Indole. Indoleglycerol phosphate <=> Indole + D-Glyceraldehyde 3-phosphate (R02340, EC 4.2.1.20). Catalysed by tryptophan synthase alpha chain: trpA; tryptophan synthase beta chain: trpB.
Indole => L-Tryptophan. L-Serine + Indole <=> L-Tryptophan + H2O (R00674, EC 4.2.1.20). Catalysed by tryptophan synthase alpha chain: trpA; tryptophan synthase beta chain: trpB.
